Protein homeostasis > autophagy > phagophore expansion > membrane shuttling > ATG9-2-18 membrane-recruiting complex > component ATG9
Lotus japonicus, MapMan bin assignment (PLAZA 5.0)

Identifier: 19.3.3.5.1.1
Parent bin: Protein homeostasis > autophagy > phagophore expansion > membrane shuttling > ATG9-2-18 membrane-recruiting complex

Genes assigned to this bin (2):
- Lj1g0003934
- Lj5g0017930
